Pathway: Galactose metabolism - Rhizobium indicum
KEGG pathway rii00052
Organism: Rhizobium indicum (Prokaryotes > Bacteria > Alphaproteobacteria > Rhizobium)
Derived from the reference map by orthology, which does not show that the pathway is active here.
Class: Metabolism > Carbohydrate metabolism

## Galactonate degradation, De Ley-Doudoroff pathway, galactonate => glycerate-3P (module M00552, complete in this genome)
1. D-Galactonate => 2-Dehydro-3-deoxy-D-galactonate. D-Galactonate <=> 2-Dehydro-3-deoxy-D-galactonate + H2O (R03033, EC 4.2.1.6). Catalysed by galactonate dehydratase: dgoD (FFM53_016005), FFM53_017705, FFM53_017735, FFM53_026275.
2. 2-Dehydro-3-deoxy-D-galactonate => 2-Dehydro-3-deoxy-6-phospho-D-galactonate. ATP + 2-Dehydro-3-deoxy-D-galactonate <=> ADP + 2-Dehydro-3-deoxy-6-phospho-D-galactonate (R03387, EC 2.7.1.58). Catalysed by 2-dehydro-3-deoxygalactonokinase: FFM53_008580.
3. 2-Dehydro-3-deoxy-6-phospho-D-galactonate => D-Glyceraldehyde 3-phosphate. 2-Dehydro-3-deoxy-6-phospho-D-galactonate <=> Pyruvate + D-Glyceraldehyde 3-phosphate (R01064, EC 4.1.2.21). Catalysed by 2-dehydro-3-deoxyphosphogalactonate aldolase: FFM53_008585.
4. D-Glyceraldehyde 3-phosphate => 3-Phospho-D-glyceroyl phosphate. D-Glyceraldehyde 3-phosphate + Orthophosphate + NAD+ <=> 3-Phospho-D-glyceroyl phosphate + NADH + H+ (R01061, EC 1.2.1.12). Catalysed by glyceraldehyde 3-phosphate dehydrogenase (phosphorylating): gap (FFM53_017175).
5. 3-Phospho-D-glyceroyl phosphate => 3-Phospho-D-glycerate. ATP + 3-Phospho-D-glycerate <=> ADP + 3-Phospho-D-glyceroyl phosphate (R01512, EC 2.7.2.3). Catalysed by phosphoglycerate kinase: FFM53_017155.

## UDP-Galf biosynthesis, UDP-Glc => UDP-Galf (module M01004, complete in this genome)
1. UDP-glucose <=> UDP-alpha-D-galactose (R00291, EC 5.1.3.2). Catalysed by UDP-glucose 4-epimerase: galE (FFM53_010180), galE (FFM53_013710), FFM53_035135.
2. UDP-alpha-D-galactose <=> UDP-alpha-D-galactofuranose (R00505, EC 5.4.99.9). Catalysed by UDP-galactopyranose mutase: glf (FFM53_029585).

## Further reactions
- D-Galactose <=> alpha-D-Galactose (R10619, EC 5.1.3.3). Catalysed by aldose 1-epimerase: FFM53_013970, FFM53_016030.
- Galactitol => D-Tagatose. Galactitol + NAD+ <=> D-Tagatose + NADH + H+ (R02928, EC 1.1.1.16). Catalysed by galactitol 2-dehydrogenase / sorbitol dehydrogenase: FFM53_009935, FFM53_009960.
- D-Tagatose <=> D-Tagatose 6-phosphate. ATP + D-Tagatose <=> ADP + D-Tagatose 6-phosphate (R02927, EC 2.7.1.101). Catalysed by tagatose kinase: FFM53_009975.
- D-Tagatose 6-phosphate <=> D-Fructose 6-phosphate (R11623, EC 5.1.3.40). Catalysed by D-tagatose 6-phosphate 4-epimerase: FFM53_009970, FFM53_025485.
- D-Galactose => D-Galactono-1,4-lactone. D-Galactose + NAD+ <=> D-Galactono-1,4-lactone + NADH + H+ (R01094, EC 1.1.1.48). Catalysed by D-galactose 1-dehydrogenase: FFM53_005135; galactose dehydrogenase: FFM53_008575.
- D-Galactose => D-Galactono-1,4-lactone. D-Galactose + NADP+ <=> D-Galactono-1,4-lactone + NADPH + H+ (R01097, EC 1.1.1.120, 1.1.1.48). Catalysed by D-galactose 1-dehydrogenase: FFM53_005135; galactose dehydrogenase: FFM53_008575.
- D-Galactose <=> D-Tagatose (R13545, EC 5.3.1.4). Catalysed by L-arabinose isomerase: FFM53_010025.
- Lactose => alpha-D-Glucose + D-Galactose. Lactose + H2O <=> alpha-D-Glucose + D-Galactose (R01678, EC 3.2.1.23). Catalysed by beta-galactosidase: FFM53_015930, FFM53_018000.
- alpha-D-Glucose <=> alpha-D-Glucose 6-phosphate. ATP + alpha-D-Glucose <=> ADP + alpha-D-Glucose 6-phosphate (R01786, EC 2.7.1.2). Catalysed by glucokinase: FFM53_012380; glucokinase: FFM53_026055.
- Galactan => D-Galactose. Galactan + H2O <=> D-Galactose + Galactan (R01105, EC 3.2.1.23). Catalysed by beta-galactosidase: FFM53_015930, FFM53_018000; beta-galactosidase: FFM53_022425.
- alpha-D-Galactosyl-(1->3)-1D-myo-inositol <=> D-Galactose + myo-Inositol. alpha-D-Galactosyl-(1->3)-1D-myo-inositol + H2O <=> myo-Inositol + D-Galactose (R01194, EC 3.2.1.22). Catalysed by alpha-galactosidase: FFM53_025450, FFM53_031525, FFM53_031550.
- Raffinose => Sucrose. Raffinose + H2O <=> D-Galactose + Sucrose (R01103, EC 3.2.1.22). Catalysed by alpha-galactosidase: FFM53_025450, FFM53_031525, FFM53_031550.
- Sucrose => D-Glucose + D-Fructose. Sucrose + H2O <=> D-Fructose + D-Glucose (R00801, EC 3.2.1.20, 3.2.1.26). Catalysed by alpha-glucosidase: FFM53_009410, FFM53_019340; beta-fructofuranosidase: FFM53_024860, FFM53_025430.
- Raffinose => Melibiose. Raffinose + H2O <=> Melibiose + D-Fructose (R02410, EC 3.2.1.26). Catalysed by beta-fructofuranosidase: FFM53_024860, FFM53_025430.
- Melibiose => D-Galactose + D-Glucose. Melibiose + H2O <=> D-Galactose + D-Glucose (R01101, EC 3.2.1.22). Catalysed by alpha-galactosidase: FFM53_025450, FFM53_031525, FFM53_031550.
- Stachyose => D-Galactose + Raffinose. Stachyose + H2O <=> Raffinose + D-Galactose (R03634, EC 3.2.1.22). Catalysed by alpha-galactosidase: FFM53_025450, FFM53_031525, FFM53_031550.
- Stachyose => D-Gal alpha 1->6D-Gal alpha 1->6D-Glucose. Stachyose + H2O <=> D-Gal alpha 1->6D-Gal alpha 1->6D-Glucose + D-Fructose (R03635, EC 3.2.1.26). Catalysed by beta-fructofuranosidase: FFM53_024860, FFM53_025430.
- D-Gal alpha 1->6D-Gal alpha 1->6D-Glucose => Melibiose + D-Galactose. D-Gal alpha 1->6D-Gal alpha 1->6D-Glucose + H2O <=> D-Galactose + Melibiose (R05549, EC 3.2.1.22). Catalysed by alpha-galactosidase: FFM53_025450, FFM53_031525, FFM53_031550.
- D-Glucose 1-phosphate <=> UDP-glucose. UTP + D-Glucose 1-phosphate <=> Diphosphate + UDP-glucose (R00289, EC 2.7.7.9). Catalysed by UTP--glucose-1-phosphate uridylyltransferase: galU (FFM53_016790).
- D-Glucose 1-phosphate <=> alpha-D-Glucose 6-phosphate (R00959, EC 5.4.2.2). Catalysed by phosphoglucomutase: FFM53_016585.
- 3-beta-D-Galactosyl-sn-glycerol <=> Glycerol + D-Galactose. 3-beta-D-Galactosyl-sn-glycerol + H2O <=> D-Galactose + Glycerol (R01104, EC 3.2.1.22). Catalysed by alpha-galactosidase: FFM53_025450, FFM53_031525, FFM53_031550.
- Epimelibiose <=> D-Mannose + D-Galactose. Epimelibiose + H2O <=> D-Mannose + D-Galactose (R01329, EC 3.2.1.22). Catalysed by alpha-galactosidase: FFM53_025450, FFM53_031525, FFM53_031550.
- Melibiitol <=> D-Sorbitol + D-Galactose. Melibiitol + H2O <=> D-Sorbitol + D-Galactose (R02926, EC 3.2.1.22). Catalysed by alpha-galactosidase: FFM53_025450, FFM53_031525, FFM53_031550.

## Modules complete in this genome
- Galactonate degradation, De Ley-Doudoroff pathway, galactonate => glycerate-3P (M00552)
- UDP-Galf biosynthesis, UDP-Glc => UDP-Galf (M01004)
